Lysine biosynthesis - Natronorubrum aibiense
KEGG pathway nas00300
Organism: Natronorubrum aibiense (Prokaryotes > Archaea > Methanobacteriota > Natronorubrum)
Projected from a reference pathway through KEGG orthologs, so not all of it need apply to this organism.
Class: Metabolism > Amino acid metabolism

Lysine biosynthesis, succinyl-DAP pathway, aspartate => lysine (module M00016, partly present):
1) L-Aspartate => 4-Phospho-L-aspartate. ATP + L-Aspartate <=> ADP + 4-Phospho-L-aspartate (R00480, EC 2.7.2.4). Catalysed by aspartate kinase: GCU68_06315.
2) 4-Phospho-L-aspartate => L-Aspartate 4-semialdehyde. L-Aspartate 4-semialdehyde + Orthophosphate + NADP+ <=> 4-Phospho-L-aspartate + NADPH + H+ (R02291, EC 1.2.1.11). Catalysed by aspartate-semialdehyde dehydrogenase: asd (GCU68_14755).
3) L-Aspartate 4-semialdehyde => (2S,4S)-4-Hydroxy-2,3,4,5-tetrahydrodipicolinate. L-Aspartate 4-semialdehyde + Pyruvate <=> (2S,4S)-4-Hydroxy-2,3,4,5-tetrahydrodipicolinate + H2O (R10147, EC 4.3.3.7). Catalysed by 4-hydroxy-tetrahydrodipicolinate synthase: GCU68_02390, GCU68_10110.
4) (2S,4S)-4-Hydroxy-2,3,4,5-tetrahydrodipicolinate => 2,3,4,5-Tetrahydrodipicolinate. 2,3,4,5-Tetrahydrodipicolinate + NAD+ + H2O <=> (2S,4S)-4-Hydroxy-2,3,4,5-tetrahydrodipicolinate + NADH + H+ (R04198, EC 1.17.1.8). Catalysed by 4-hydroxy-tetrahydrodipicolinate reductase: dapB (GCU68_10105). Alternatively: 2,3,4,5-Tetrahydrodipicolinate + NADP+ + H2O <=> (2S,4S)-4-Hydroxy-2,3,4,5-tetrahydrodipicolinate + NADPH + H+ (R04199, EC 1.17.1.8). Catalysed by 4-hydroxy-tetrahydrodipicolinate reductase: dapB.
5) 2,3,4,5-Tetrahydrodipicolinate => N-Succinyl-2-L-amino-6-oxoheptanedioate. Succinyl-CoA + 2,3,4,5-Tetrahydrodipicolinate + H2O <=> CoA + N-Succinyl-2-L-amino-6-oxoheptanedioate (R04365, EC 2.3.1.117). Catalysed by 2,3,4,5-tetrahydropyridine-2,6-dicarboxylate N-succinyltransferase: GCU68_10100.
6) N-Succinyl-2-L-amino-6-oxoheptanedioate <=> N-Succinyl-LL-2,6-diaminoheptanedioate. Reaction R04475. No gene is listed for this step.
7) N-Succinyl-LL-2,6-diaminoheptanedioate => LL-2,6-Diaminoheptanedioate. N-Succinyl-LL-2,6-diaminoheptanedioate + H2O <=> Succinate + LL-2,6-Diaminoheptanedioate (R02734, EC 3.5.1.18). Catalysed by succinyl-diaminopimelate desuccinylase: GCU68_18720, GCU68_18700, GCU68_08275, GCU68_10080.
8) LL-2,6-Diaminoheptanedioate <=> meso-2,6-Diaminoheptanedioate (R02735, EC 5.1.1.7). Catalysed by diaminopimelate epimerase: dapF (GCU68_10085).
9) meso-2,6-Diaminoheptanedioate => L-Lysine. meso-2,6-Diaminoheptanedioate <=> L-Lysine + CO2 (R00451, EC 4.1.1.20). Catalysed by diaminopimelate decarboxylase: lysA (GCU68_10090).

Lysine biosynthesis, mediated by LysW, 2-aminoadipate => lysine (module M00031, partly present):
1) L-2-Aminoadipate => LysW-gamma-L-alpha-aminoadipate. Reaction R09775. No gene is listed for this step.
2) LysW-gamma-L-alpha-aminoadipate => LysW-gamma-L-alpha-aminoadipyl 6-phosphate. LysW-gamma-L-alpha-aminoadipate + ATP <=> LysW-gamma-L-alpha-aminoadipyl 6-phosphate + ADP (R09776, EC 2.7.2.17). Catalysed by [amino group carrier protein]-L-2-aminoadipate/L-glutamate 6-kinase: GCU68_04995.
3) LysW-gamma-L-alpha-aminoadipyl 6-phosphate => LysW-gamma-L-alpha-aminoadipate 6-semialdehyde. LysW-gamma-L-alpha-aminoadipyl 6-phosphate + NADPH + H+ <=> LysW-gamma-L-alpha-aminoadipate 6-semialdehyde + NADP+ + Orthophosphate (R09777, EC 1.2.1.103). Catalysed by [amino group carrier protein]-6-phospho-L-2-aminoadipate/5-phospho-L-glutamate reductase: GCU68_05000.
4) LysW-gamma-L-alpha-aminoadipate 6-semialdehyde => LysW-gamma-L-lysine. LysW-gamma-L-alpha-aminoadipate 6-semialdehyde + L-Glutamate <=> LysW-gamma-L-lysine + 2-Oxoglutarate (R09778, EC 2.6.1.118). Catalysed by [amino-group carrier protein]-gamma-(L-lysyl/L-ornithyl)-L-glutamate aminotransferase: GCU68_04990.
5) LysW-gamma-L-lysine => L-Lysine. LysW-gamma-L-lysine + H2O <=> L-Lysine + alpha-Aminoadipate carrier protein LysW (R09779, EC 3.5.1.130). Catalysed by [amino group carrier protein]-lysine/ornithine hydrolase: GCU68_04985.

Further reactions:
  L-Homoserine <=> L-Aspartate 4-semialdehyde. L-Homoserine + NAD+ <=> L-Aspartate 4-semialdehyde + NADH + H+ (R01773, EC 1.1.1.3). Catalysed by homoserine dehydrogenase: GCU68_02620.
  L-Homoserine <=> L-Aspartate 4-semialdehyde. L-Homoserine + NADP+ <=> L-Aspartate 4-semialdehyde + NADPH + H+ (R01775, EC 1.1.1.3). Catalysed by homoserine dehydrogenase: GCU68_02620.

Other genes on the map:
  lysW (GCU68_05010): lysine biosynthesis protein LysW [K05826]
